Streptomycin biosynthesis in unclassified Lachnospiraceae (metagenomic species pangenome msp_0812)
Subsystem of Gut microbiome atlas model msp_0812, a genome-scale metabolic model of unclassified Lachnospiraceae (metagenomic species pangenome msp_0812). It holds 6 reactions.
The model file names no subsystems; reactions are grouped by the subsystem or pathway that their identifiers have in BiGG, VMH, KEGG or MetaCyc, so a group may be only a fragment of its pathway.

- ATP + D-Glucose => ADP + D-glucose-6-phosphate in the cytosol. ATP:D-glucose 6-phosphotransferase (EC 2.7.1.1, 2.7.1.2), no gene assigned.
- NADH + H+ + 2-Inosose => NAD + L-Inositol in the cytosol. myo-Inositol:NAD+ 2-oxidoreductase (EC 1.1.1.18), no gene assigned.
- H2O + Inositol 3-phosphate => Phosphate + H+ + L-Inositol in the cytosol. 1D-myo-Inositol 3-phosphate phosphahydrolase (EC 3.1.3.25), no gene assigned.
- Glucose-1-phosphate + TTP <=> PPi + dTDPglucose in the cytosol. dTTP:alpha-D-glucose-1-phosphate thymidylyltransferase (EC 2.7.7.24, 2.7.7.33), no gene assigned.
- dTDPglucose => H2O + dTDP-4-oxo-6-deoxy-D-glucose in the cytosol. dTDPglucose 4,6-hydro-lyase (EC 4.2.1.46), no gene assigned.
- NADPH + H+ + dTDP-4-oxo-L-rhamnose => NADP + dTDP-rhamnose in the cytosol. dTDP-6-deoxy-L-mannose:NADP+ 4-oxidoreductase (EC 1.1.1.133), no gene assigned.